MapMan bin: Protein biosynthesis > organelle machinery > translation elongation > elongation factor (EF-P)
Species: Manihot esculenta
Database: MapMan bin assignment (MapMan store resource 540)
Identifier: 17.6.4.4
Parent bin: Protein biosynthesis > organelle machinery > translation elongation

Genes assigned to this bin (2):
- LOC110616065 (elongation factor P)
- LOC110620160 (elongation factor P)
